A KEGG organism pathway
Organism: Asparagus officinalis (garden asparagus) (Eukaryotes > Plants > Monocots > Asparagus family)
The steps and any description are KEGG's general ones. This genome's genes are matched to them by orthology.
Only part of this genome's gene assignments is listed here.

[Interactions and regulation (reference wiring, genes placed by orthology)]
  109844506 [MKK2] activates 109837862 [MPK4]/109851426 [MPK4] by phosphorylation.
  109837862 [MPK4]/109851426 [MPK4] activates 109839767 [MKS1] by phosphorylation.
  109839767 [MKS1] activates 109829360 [WRKY33]/109846772 [WRKY33].
  109840481 [MKK4_5] activates 109850068 [MPK3] group (109850068 [MPK3], 109825148 [MPK6], 109830074 [MPK6], 109842069 [MPK6]) by phosphorylation.
  109850068 [MPK3] group indirectly activates 109835050 [WRKY22]/109842373 [WRKY22].
  109850068 [MPK3] group activates 109837839 [ACS1_2_6] by phosphorylation.
  109823198 [OXI1] indirectly activates 109825501 [ndk] group (109825501 [ndk], 109836689 [ndk], 109839079 [ndk], 109842111 [ndk], 109848574 [ndk]), 109850068 [MPK3] group and 109835784 [ANP1].
  109835784 [ANP1] activates 109840481 [MKK4_5] by phosphorylation.
  109825501 [ndk] group activates 109850068 [MPK3] group by phosphorylation.
  109834076 [TMEM222] activates 109822857 [ETR]/109831849 [ETR].
  109822857 [ETR]/109831849 [ETR] activates 109820499 [CTR1].
  109820499 [CTR1] inhibits 109825409 [MKK9]/109833819 [MKK9] by phosphorylation.
  109825409 [MKK9]/109833819 [MKK9] activates 109850068 [MPK3] group by phosphorylation.
  109844524 [MKK3] activates 109828929 [MPK1_2]/109840680 [MPK1_2] by phosphorylation.
  109828929 [MPK1_2]/109840680 [MPK1_2] indirectly induces expression of 109832106 [PR1]/109833186 [PR1]/109849148 [PR1].
  109844524 [MKK3] activates 109825148 [MPK6]/109830074 [MPK6]/109842069 [MPK6] by phosphorylation.
  109825148 [MPK6]/109830074 [MPK6]/109842069 [MPK6] inhibits 109838677 [MYC2] by phosphorylation.
  109838677 [MYC2] represses expression of 109831761 [CHIB]/109847419 [CHIB].
  109832974 [XRN4]/109848512 [XRN4] indirectly inhibits 109845067 [EBF1_2]/109851271 [EBF1_2].
  109838754 [ERF1] induces expression of 109831761 [CHIB]/109847419 [CHIB].
  109839038 [PYL]/109840645 [PYL] inhibits 109822304 [PP2C] group (109822304 [PP2C], 109823136 [PP2C], 109827871 [PP2C], 109840753 [PP2C]).
  109822304 [PP2C] group inhibits 109820020 [SNRK2] group (109820020 [SNRK2], 109823782 [SNRK2], 109825214 [SNRK2], 109832771 [SNRK2], 109834193 [SNRK2], 109836530 [SNRK2], 109838907 [SNRK2], 109848104 [SNRK2]) by dephosphorylation.
  109844506 [MKK2] activates 109837862 [MPK4] group (109837862 [MPK4], 109851426 [MPK4], 109825148 [MPK6], 109830074 [MPK6], 109842069 [MPK6]) by phosphorylation.
  109823955 [RBOH]/109829252 [RBOH]/109844932 [RBOH] indirectly induces expression of 109823198 [OXI1].
  109848768 [EPF1_2] activates 109827311 [ER]/109833586 [ER].
  109827311 [ER]/109833586 [ER] activates 109828295 [YDA]/109850095 [YDA].
  109828295 [YDA]/109850095 [YDA] activates 109840481 [MKK4_5] by phosphorylation.
  109850068 [MPK3] group inhibits 109843715 [SPCH] by phosphorylation.

[Genes]
  109825501: nucleoside diphosphate kinase 1 [K00940; EC 2.7.4.6]
  109836689: nucleoside diphosphate kinase 2, chloroplastic [K00940; EC 2.7.4.6]
  109839079: nucleoside diphosphate kinase 1-like [K00940; EC 2.7.4.6]
  109842111: nucleoside diphosphate kinase III, chloroplastic/mitochondrial [K00940; EC 2.7.4.6]
  109848574: nucleoside diphosphate kinase 3-like [K00940; EC 2.7.4.6]
  109822109: calmodulin-7 [K02183]
  109831731: calmodulin-7 [K02183]
  109834634: calmodulin-like protein 12 [K02183]
  109848195: calmodulin-7 [K02183]
  109848581: calmodulin-like [K02183]
  109849177: probable calcium-binding protein CML30 [K02183]
  109824991: catalase isozyme 1 [K03781; EC 1.11.1.6]
  109837240: catalase isozyme 1-like [K03781; EC 1.11.1.6]
  109847389: LOW QUALITY PROTEIN: catalase isozyme A-like [K03781; EC 1.11.1.6]
  109840481: mitogen-activated protein kinase kinase 4 [K13413; EC 2.7.12.2]
  109844526: LRR receptor-like serine\/threonine-protein kinase FLS2 [K13420; EC 2.7.11.1]
  109844655: LRR receptor-like serine\/threonine-protein kinase FLS2 [K13420; EC 2.7.11.1]
  109838677: transcription factor MYC2 [K13422]
  109829360: WRKY transcription factor 33 [K13424]
  109846772: WRKY transcription factor 33 [K13424]
  109835050: WRKY transcription factor 22 [K13425]
  109842373: WRKY transcription factor 22 [K13425]
  109823955: respiratory burst oxidase [K13447; EC 1.6.3.-, 1.11.1.-]
  109829252: respiratory burst oxidase [K13447; EC 1.6.3.-, 1.11.1.-]
  109844932: respiratory burst oxidase [K13447; EC 1.6.3.-, 1.11.1.-]
  109832106: pathogenesis-related protein 1 [K13449]
  109833186: pathogenesis-related protein 1 [K13449]
  109849148: pathogenesis-related protein 1 [K13449]
  109839038: abscisic acid receptor PYL8-like [K14496]
  109840645: LOW QUALITY PROTEIN: abscisic acid receptor PYL8-like [K14496]
  109822304: probable protein phosphatase 2C 53 [K14497; EC 3.1.3.16]
  109823136: probable protein phosphatase 2C 49 [K14497; EC 3.1.3.16]
  109827871: probable protein phosphatase 2C 53 [K14497; EC 3.1.3.16]
  109840753: LOW QUALITY PROTEIN: probable protein phosphatase 2C 51 [K14497; EC 3.1.3.16]
  109820020: serine\/threonine-protein kinase SAPK3-like [K14498; EC 2.7.11.1]
  109823782: serine\/threonine-protein kinase SAPK7-like [K14498; EC 2.7.11.1]
  109825214: serine\/threonine-protein kinase SAPK7-like isoform X1 [K14498; EC 2.7.11.1]
  109832771: serine\/threonine-protein kinase SAPK2-like isoform X1 [K14498; EC 2.7.11.1]
  109834193: serine\/threonine-protein kinase SAPK10-like [K14498; EC 2.7.11.1]
  109836530: serine\/threonine-protein kinase SAPK7 [K14498; EC 2.7.11.1]
  109838907: serine\/threonine-protein kinase SAPK3-like [K14498; EC 2.7.11.1]
  109848104: serine\/threonine-protein kinase SAPK10 [K14498; EC 2.7.11.1]
  109822857: probable ethylene response sensor 1 [K14509; EC 2.7.13.-]
  109831849: probable ethylene response sensor 1 [K14509; EC 2.7.13.-]
  109820499: serine\/threonine-protein kinase CTR1 isoform X1 [K14510; EC 2.7.11.1]
  109825148: LOW QUALITY PROTEIN: mitogen-activated protein kinase 1-like [K14512; EC 2.7.11.24]
  109830074: mitogen-activated protein kinase 1 [K14512; EC 2.7.11.24]
  109842069: LOW QUALITY PROTEIN: mitogen-activated protein kinase 1-like [K14512; EC 2.7.11.24]
  109845067: EIN3-binding F-box protein 1-like [K14515]
  109851271: EIN3-binding F-box protein 1-like isoform X1 [K14515]
  109838754: LOW QUALITY PROTEIN: ethylene-responsive transcription factor 1B-like [K14516]
  109820585: copper-transporting ATPase PAA1, chloroplastic isoform X1 [K17686; EC 7.2.2.8]
  109833585: LOW QUALITY PROTEIN: copper-transporting ATPase PAA2, chloroplastic [K17686; EC 7.2.2.8]
  109836958: probable copper-transporting ATPase HMA5 isoform X1 [K17686; EC 7.2.2.8]
  109836959: probable copper-transporting ATPase HMA5 isoform X1 [K17686; EC 7.2.2.8]
  109842486: probable copper-transporting ATPase HMA5 [K17686; EC 7.2.2.8]
  109844406: LOW QUALITY PROTEIN: copper-transporting ATPase RAN1-like [K17686; EC 7.2.2.8]
  109828929: mitogen-activated protein kinase 4-like [K20535; EC 2.7.11.24]
  109840680: mitogen-activated protein kinase 4 [K20535; EC 2.7.11.24]
  109850068: mitogen-activated protein kinase 5 [K20536; EC 2.7.11.24]
  109831761: LOW QUALITY PROTEIN: endochitinase 1-like [K20547; EC 3.2.1.14]
  109847419: LOW QUALITY PROTEIN: chitinase 1-like [K20547; EC 3.2.1.14]
  109832974: 5'-3' exoribonuclease 4-like isoform X1 [K20553; EC 3.1.13.-]
  109848512: LOW QUALITY PROTEIN: 5'-3' exoribonuclease 4-like [K20553; EC 3.1.13.-]
  109843715: transcription factor SPEECHLESS [K20558]
  109837862: LOW QUALITY PROTEIN: mitogen-activated protein kinase homolog MMK2-like [K20600; EC 2.7.11.24]
  109851426: mitogen-activated protein kinase 6 [K20600; EC 2.7.11.24]
  109844506: mitogen-activated protein kinase kinase 2-like isoform X1 [K20603; EC 2.7.12.2]
  109825409: mitogen-activated protein kinase kinase 10-like [K20604; EC 2.7.12.2]
  109833819: LOW QUALITY PROTEIN: mitogen-activated protein kinase kinase 9-like [K20604; EC 2.7.12.2]
  109835784: mitogen-activated protein kinase kinase kinase NPK1-like isoform X1 [K20606; EC 2.7.11.25]
  109844524: mitogen-activated protein kinase kinase 3 isoform X1 [K20607; EC 2.7.12.2]
  109823198: serine\/threonine-protein kinase OXI1-like [K20714; EC 2.7.11.1]
  109828295: mitogen-activated protein kinase kinase kinase YODA-like isoform X1 [K20717; EC 2.7.11.25]
  109850095: mitogen-activated protein kinase kinase kinase YODA-like [K20717; EC 2.7.11.25]
  109827311: LRR receptor-like serine\/threonine-protein kinase ERL1 [K20718; EC 2.7.11.1]
  109833586: LOW QUALITY PROTEIN: LRR receptor-like serine\/threonine-protein kinase ERECTA [K20718; EC 2.7.11.1]
  109839767: MAP kinase substrate 1 [K20725]
  109834076: protein RTE1-HOMOLOG-like [K20726]
  109848768: protein EPIDERMAL PATTERNING FACTOR 1/2 [K20729]
  109837839: LOW QUALITY PROTEIN: 1-aminocyclopropane-1-carboxylate synthase-like [K20772; EC 4.4.1.14]

The pathway described above: MAPK signaling pathway - plant - Asparagus officinalis (garden asparagus)
KEGG pathway aof04016
Class: Environmental Information Processing > Signal transduction
